# Coenzyme metabolism > phylloquinone biosynthesis > isochorismate synthase (ICS)

Organism: Micromonas commoda
Source: MapMan bin assignment (PLAZA 5.0)

Genes assigned to this bin (1):
- MCO05G676

Identifier: 7.14.2
Parent bin: Coenzyme metabolism > phylloquinone biosynthesis
